# Bifidobacterium animalis subsp. lactis HN019

Carbohydrate-active enzymes of this genome, by CAZy family (locus or protein name [GenBank protein]).
Taxonomy ID: 302911
Lineage: cellular organisms; Bacteria; Bacillati; Actinomycetota; Actinomycetes; Bifidobacteriales; Bifidobacteriaceae; Bifidobacterium; Bifidobacterium animalis
Glycoside Hydrolases (GH) in 39 proteins; GlycosylTransferases (GT) in 33 proteins; Carbohydrate Esterases (CE) in 6 proteins; Carbohydrate-Binding Modules (CBM) in 11 proteins

GH1
  DU497_00800 [AYD76716.1]
GH2
  DU497_02520 [AYD77030.1]
  DU497_01430 [AYD76834.1]
GH3
  DU497_00235 [AYD76616.1]
  DU497_05235 [AYD77522.1]
  DU497_07890 [AYD77994.1]
GH5+CBM10
  DU497_07390 [AYD77908.1]
GH13
  DU497_00725 [AYD76704.1]
  DU497_04740 (fragment) [AYD77433.1]
  DU497_04735 (fragment) [AYD77432.1]
  DU497_04870 [AYD77453.1]
  DU497_07960 [AYD78008.1]
  DU497_08070 [AYD78026.1]
  DU497_07425 [AYD77915.1]
  DU497_07995 [AYD78015.1]
GH25
  DU497_07715 [AYD77962.1]
  DU497_07720 [AYD77963.1]
GH30
  DU497_00260 [AYD76621.1]
  DU497_07230 [AYD77880.1]
GH32
  DU497_06350 [AYD77722.1]
GH36
  DU497_08080 [AYD78028.1]
  DU497_08110 [AYD78032.1]
  DU497_07820 [AYD77981.1]
GH42
  DU497_00265 [AYD76622.1]
  DU497_02555 [AYD77036.1]
GH43
  DU497_02695 [AYD77057.1]
GH43+CBM91
  DU497_02735 [AYD77064.1]
  DU497_02720 [AYD77061.1]
GH51
  DU497_00320 [AYD76632.1]
GH77
  DU497_01985 (MalQ) [AYD76932.1]
  DU497_07965 (MalQ) [AYD78009.1]
GH94
  DU497_07245 (fragment) [AYD77883.1]
GH127
  DU497_08050 [AYD78022.1]
GHnc
  DU497_06990 [AYD77834.1]
GT1
  DU497_07145 (fragment) [AYD77863.1]
  DU497_07140 (fragment) [AYD77862.1]
GT2
  DU497_02590 [AYD77039.1]
  DU497_07155 [AYD77865.1]
  DU497_07010 [AYD77838.1]
  DU497_07150 [AYD77864.1]
  DU497_06915 [AYD77821.1]
  DU497_07060 [AYD77848.1]
  DU497_07050 [AYD77846.1]
  DU497_07045 [AYD77845.1]
  DU497_07095 [AYD77853.1]
  DU497_07035 [AYD77843.1]
  DU497_07710 [AYD77961.1]
  DU497_02600 [AYD78083.1]
  DU497_07690 [AYD77958.1]
  DU497_07070 [AYD78129.1]
  DU497_07685 [AYD78137.1]
  DU497_07760 [AYD77970.1]
GT4
  DU497_03190 [AYD77150.1]
  DU497_04230 [AYD77343.1]
  DU497_05615 [AYD77588.1]
  DU497_04555 (GlgA) [AYD78098.1]
GT28
  DU497_06130 (MurG) [AYD77680.1]
GT35
  DU497_00375 [AYD76642.1]
GT39
  DU497_07860 [AYD77989.1]
GT51
  DU497_01150 [AYD76784.1]
  DU497_06930 [AYD77823.1]
GT111
  DU497_07065 [AYD77849.1]
GT119
  DU497_06135 [AYD77681.1]
  DU497_00440 [AYD76655.1]
GT127
  DU497_07055 [AYD77847.1]
GTnc
  DU497_07075 [AYD77850.1]
  DU497_05120 [AYD77500.1]
CE2
  DU497_00795 [AYD76715.1]
CE4
  DU497_00900 [AYD76736.1]
  DU497_00665 [AYD76692.1]
CE20
  DU497_00785 [AYD76713.1]
  DU497_02725 [AYD77062.1]
CEnc
  DU497_02475 [AYD77021.1]
CBM23
  DU497_00065 [AYD76586.1]
  DU497_00060 (fragment) [AYD76585.1]
CBM48+GH13
  DU497_02000 (GlgX) [AYD76935.1]
  DU497_05085 [AYD77493.1]
  DU497_04995 (GlgX) [AYD77476.1]
  DU497_07940 [AYD78004.1]
  DU497_04730 (fragment) [AYD78100.1]
CBM50
  DU497_06195 [AYD77692.1]